AGORA2 Dyadobacter beijingensis DSM 21582: Alanine and aspartate metabolism
Organism: Dyadobacter beijingensis DSM 21582
10 reactions and 18 genes.

1. Alanine dehydrogenase (EC 1.4.1.1) (ALAD_R)
   L-alanine + H2O + NAD+ ⇌ H+ + NADH + Ammonium + Pyruvate  (cytosol)
   Genes: g.29596.CDS.2358 or g.29596.CDS.4526

2. Alanine Racemase (ALAR), EC 5.1.1.1
   L-alanine ⇌ D-alanine  (cytosol)
   Genes: 1121482.3.peg.2480

3. D-alanine--D-alanine ligase (EC 6.3.2.4) (ALAALA)
   2 D-alanine + ATP → ADP + D-Alanyl-D-alanine + H+ + phosphate  (cytosol)

4. D-Amino acid dehydrogenase (DAAD), EC 1.4.99.1
   D-alanine + FAD + H2O → FADH2 + Ammonium + Pyruvate  (cytosol)
   Genes: g.29596.CDS.1967

5. N-Acetyl-L-Aspartate Amidohydrolase (NACASPAH), EC 3.5.1.15
   N-acetyl-L-aspartate(2-) + H2O → Acetate + L-aspartate  (cytosol)
   Genes: g.29596.CDS.6067

6. Argininosuccinate Synthase (ARGSS), EC 6.3.4.5
   L-aspartate + ATP + L-citrulline → AMP + N(omega)-(L-Arginino)succinate + H+ + Diphosphate  (cytosol)
   Genes: 1121482.3.peg.1900

7. Argininosuccinate Lyase (ARGSL), EC 4.3.2.1
   N(omega)-(L-Arginino)succinate ⇌ L-arginine + Fumarate  (cytosol)
   Genes: 1121482.3.peg.1666

8. L-aspartase (ASPT), EC 4.3.1.1
   L-aspartate → Fumarate + Ammonium  (cytosol)
   Genes: 1121482.3.peg.152 or 1121482.3.peg.6164

9. Aspartate Transaminase (ASPTA), EC 2.6.1.1
   2-Oxoglutarate + L-aspartate ⇌ L-glutamate + Oxaloacetate  (cytosol)
   Genes: 1121482.3.peg.166 or 1121482.3.peg.4794 or 1121482.3.peg.502 or 1121482.3.peg.5205 or 1121482.3.peg.5311 or 1121482.3.peg.620

10. L-Asparagine Amidohydrolase / Cyanoamino Acid Metabolism / Nitrogen Metabolism Ec:3.5.1.1 Ec:3.5.1.38 (r0127)
   L-asparagine + H2O → L-aspartate + Ammonium  (cytosol)
   Genes: 1121482.3.peg.4688 or 1121482.3.peg.6045 or 1121482.3.peg.763